Alpha-ribazole biosynthesis in Salipiger bermudensis HTCC2601

Class: Nucleoside biosynthesis. Proteins placed by automatic annotation (unreviewed entries).

Sub-pathway: alpha-ribazole from 5,6-dimethylbenzimidazole
Step 1 of 2: nicotinate-nucleotide--dimethylbenzimidazole phosphoribosyltransferase (EC 2.4.2.21). Genes: cobT (R2601_13709, Q0FRH2)
  5,6-dimethylbenzimidazole + nicotinate beta-D-ribonucleotide = alpha-ribazole 5'-phosphate + nicotinate + H(+) [RHEA:11196]
